A KEGG organism pathway
Organism: Pelotomaculum thermopropionicum (Prokaryotes > Bacteria > Clostridia > Pelotomaculum)
Projected from a reference pathway through KEGG orthologs, so not all of it need apply to this organism.

Reaction sequence 1 (genes listed for only part of it)
Step 1: GTP => 2,5-Diamino-6-(5-phospho-D-ribosylamino)pyrimidin-4(3H)-one. GTP + 4 H2O <=> Formate + 2,5-Diamino-6-(5-phospho-D-ribosylamino)pyrimidin-4(3H)-one + 2 Orthophosphate (R00425, EC 3.5.4.25). Catalysed by 3,4-dihydroxy 2-butanone 4-phosphate synthase / GTP cyclohydrolase II: PTH_1759.
Step 2: 2,5-Diamino-6-(5-phospho-D-ribosylamino)pyrimidin-4(3H)-one => 5-Amino-6-(5'-phosphoribosylamino)uracil. 2,5-Diamino-6-(5-phospho-D-ribosylamino)pyrimidin-4(3H)-one + H2O <=> 5-Amino-6-(5'-phosphoribosylamino)uracil + Ammonia (R03459, EC 3.5.4.26). Catalysed by diaminohydroxyphosphoribosylaminopyrimidine deaminase / 5-amino-6-(5-phosphoribosylamino)uracil reductase: PTH_1761.
Step 3: 5-Amino-6-(5'-phosphoribosylamino)uracil => 5-Amino-6-(5'-phospho-D-ribitylamino)uracil. 5-Amino-6-(5'-phospho-D-ribitylamino)uracil + NADP+ <=> 5-Amino-6-(5'-phosphoribosylamino)uracil + NADPH + H+ (R03458, EC 1.1.1.193). Catalysed by diaminohydroxyphosphoribosylaminopyrimidine deaminase / 5-amino-6-(5-phosphoribosylamino)uracil reductase: PTH_1761.
Step 4: 5-Amino-6-(5'-phospho-D-ribitylamino)uracil => 5-Amino-6-(1-D-ribitylamino)uracil. Reaction R07280. No gene is listed for this step.
Step 5: New starting compound: D-Ribulose 5-phosphate => L-3,4-Dihydroxybutan-2-one 4-phosphate. D-Ribulose 5-phosphate <=> L-3,4-Dihydroxybutan-2-one 4-phosphate + Formate (R07281, EC 4.1.99.12). Catalysed by 3,4-dihydroxy 2-butanone 4-phosphate synthase / GTP cyclohydrolase II: PTH_1759.
Step 6: 5-Amino-6-(1-D-ribitylamino)uracil + L-3,4-Dihydroxybutan-2-one 4-phosphate => 6,7-Dimethyl-8-(D-ribityl)lumazine. 5-Amino-6-(1-D-ribitylamino)uracil + L-3,4-Dihydroxybutan-2-one 4-phosphate <=> 6,7-Dimethyl-8-(D-ribityl)lumazine + 2 H2O + Orthophosphate (R04457, EC 2.5.1.78). Catalysed by 6,7-dimethyl-8-ribityllumazine synthase: RibH (PTH_1758).
Step 7: 6,7-Dimethyl-8-(D-ribityl)lumazine => Riboflavin. 2 6,7-Dimethyl-8-(D-ribityl)lumazine <=> Riboflavin + 5-Amino-6-(1-D-ribitylamino)uracil (R00066, EC 2.5.1.9). Catalysed by riboflavin synthase: RibC (PTH_1760).
Step 8: Riboflavin => FMN. ATP + Riboflavin <=> ADP + FMN (R00549, EC 2.7.1.26). Catalysed by riboflavin kinase / FMN adenylyltransferase: RibF (PTH_1273).
Step 9: FMN => FAD. ATP + FMN <=> Diphosphate + FAD (R00161, EC 2.7.7.2). Catalysed by riboflavin kinase / FMN adenylyltransferase: RibF.

Further reactions
- Dimethylallyl phosphate + Reduced FMN => Prenylated FMNH2. Dimethylallyl phosphate + Reduced FMN <=> Prenylated FMNH2 + Orthophosphate (R11225, EC 2.5.1.129). Catalysed by flavin prenyltransferase: UbiX (PTH_0896).
- Dimethylallyl diphosphate => Dimethylallyl phosphate. Dimethylallyl diphosphate + H2O <=> Dimethylallyl phosphate + Orthophosphate (R12896, EC 3.6.1.-). Catalysed by ADP-ribose diphosphatase: MutT (PTH_1329).

Name of this pathway: Riboflavin metabolism - Pelotomaculum thermopropionicum
KEGG pathway pth00740
Class: Metabolism > Metabolism of cofactors and vitamins
